Propanoyl-CoA degradation in Mycoplana dimorpha

Class: Metabolic intermediate metabolism. Proteins placed by automatic annotation (unreviewed entries).

Sub-pathway: succinyl-CoA from propanoyl-CoA
Step 1 of 3: propionyl-CoA carboxylase (EC 6.4.1.3). Genes: C7449_102263 (A0A2T5BEI4)
  propanoyl-CoA + hydrogencarbonate + ATP = (S)-methylmalonyl-CoA + ADP + phosphate + H(+) [RHEA:23720]
